Organism: Saccharomonospora glauca K62. Proteins placed by automatic annotation (unreviewed entries).

Member: cytochrome-c oxidase (EC 7.1.1.9). Genes: SacglDRAFT_00412 (I1CXE2), SacglDRAFT_03318 (I1D5F5)
  4 Fe(II)-[cytochrome c] + O2 + 8 H(+)(in) = 4 Fe(III)-[cytochrome c] + 2 H2O + 4 H(+)(out) [RHEA:11436]

Pathway: oxidative phosphorylation (energy metabolism) in Saccharomonospora glauca K62.
